RNA biosynthesis > RNA polymerase II-dependent transcription > transcription initiation > TFIIa basal transcription factor heterodimer
Setaria viridis, MapMan bin assignment (PLAZA 5.0)

Identifier: 15.3.3.1
Parent bin: RNA biosynthesis > RNA polymerase II-dependent transcription > transcription initiation
Child terms with annotated genes: RNA biosynthesis > RNA polymerase II-dependent transcription > transcription initiation > TFIIa basal transcription factor heterodimer > large subunit (1); RNA biosynthesis > RNA polymerase II-dependent transcription > transcription initiation > TFIIa basal transcription factor heterodimer > small subunit (2)

RNA biosynthesis > RNA polymerase II-dependent transcription > transcription initiation > TFIIa basal transcription factor heterodimer > large subunit (1):
- LOC117849489 (transcription initiation factor IIA large subunit)

RNA biosynthesis > RNA polymerase II-dependent transcription > transcription initiation > TFIIa basal transcription factor heterodimer > small subunit (2):
- LOC117848954 (transcription initiation factor IIA subunit 2)
- LOC117867099 (transcription initiation factor IIA subunit 2)
